One subsystem of E_coli_KTE31_388739.3_r30_removed (MGXlab/DNNGIOR), a genome-scale metabolic model of Roseobacter sp. SK209-2-6: 5 reactions and 7 genes.
The model file names no subsystems; reactions are grouped by the subsystem or pathway that their identifiers have in BiGG, VMH, KEGG or MetaCyc, so a group may be only a fragment of its pathway.

1. D-Mannose 6-phosphate 1,6-phosphomutase, EC 5.4.2.8
   D-mannose-6-phosphate <=> D-Mannose1-phosphate  (cytosol)
   Genes: fig|388739.3.peg.3042 or fig|388739.3.peg.3032

2. GTP:alpha-D-mannose-1-phosphate guanylyltransferase, EC 2.7.7.13
   GTP + D-Mannose1-phosphate => PPi + GDP-mannose  (cytosol)
   Genes: fig|388739.3.peg.1124 or fig|388739.3.peg.4130

3. GDP-mannose 4,6-hydro-lyase (GDP-4-dehydro-6-deoxy-D-mannose-forming), EC 4.2.1.47
   GDP-mannose => GDP-4-dehydro-D-rhamnose + H2O  (cytosol)
   Genes: fig|388739.3.peg.4132

4. GDP-D-mannose:NAD+ 6-oxidoreductase, EC 1.1.1.132
   H2O + 2 NAD + GDP-mannose <=> GDP-D-mannuronate + 2 NADH + 3 H+  (cytosol)
   Genes: fig|388739.3.peg.1125 or fig|388739.3.peg.4173

5. GDP:D-mannose-1-phosphate guanylyltransferase, EC 2.7.7.22
   GDP + D-Mannose1-phosphate => Phosphate + GDP-mannose  (cytosol)
   Genes: fig|388739.3.peg.1124 or fig|388739.3.peg.4130

Genes: fig|388739.3.peg.4132, fig|388739.3.peg.1124, fig|388739.3.peg.4130, fig|388739.3.peg.1125, fig|388739.3.peg.4173, fig|388739.3.peg.3042, fig|388739.3.peg.3032

Subsystem: Fructose and mannose metabolism